L-serine biosynthesis in Dongia mobilis

Class: Amino-acid biosynthesis. Proteins placed by automatic annotation (unreviewed entries).

Sub-pathway: L-serine from 3-phospho-D-glycerate
Step 1 of 3: phosphoglycerate dehydrogenase (EC 1.1.1.95); 2-oxoglutarate reductase (EC 1.1.1.399). Genes: A8950_2609 (A0A4R6WQK7)
  (2R)-3-phosphoglycerate + NAD(+) = 3-phosphooxypyruvate + NADH + H(+) [RHEA:12641]
  (R)-2-hydroxyglutarate + NAD(+) = 2-oxoglutarate + NADH + H(+) [RHEA:49612]
Step 2 of 3: phosphoserine transaminase (EC 2.6.1.52). Genes: A8950_2608 (A0A4R6WPW7)
  O-phospho-L-serine + 2-oxoglutarate = 3-phosphooxypyruvate + L-glutamate [RHEA:14329]
Step 3 of 3: phosphoserine phosphatase (EC 3.1.3.3). Genes: A8950_0831 (A0A4R6WRP6)
  O-phospho-L-serine + H2O = L-serine + phosphate [RHEA:21208]
  O-phospho-D-serine + H2O = D-serine + phosphate [RHEA:24873]
